Extracellular vesicle-mediated signaling in recipient cells
Equus caballus pathway, WikiPathways WP2870
This pathway was inferred from Homo sapiens pathway WP2870.gpml (WP2870_r106411) with a 82.0% conversion rate.
Classified as: nervous system disease; cancer; signaling pathway

Protein sorting during formation of multivesicular bodies results in packaging of key molecules in exosomes. Exosomes bound-signaling ligands once released from host cells interacts with the receptors on the recipient cells to induce downstream signaling cascades pivotal in the initiation and progression of cancer. This horizontal transfer of proteomic content of exosomes can mediate signaling pathways including Wnt, PI3K and TGF-beta in recipient cells.

Proteins on this pathway have targeted assays available via the [https://assays.cancer.gov/available_assays?wp_id=WP2870 CPTAC Assay Portal]

Steps of the pathway (the order is not curated; it follows the arrows of the diagram):
1. WNT leads to Frizzled
2. Frizzled leads to (APC, AXIN1, CTNNB1)
3. (APC, AXIN1, CTNNB1) leads to vesicle
4. (TGFB1, TGFB2, TGFB3) leads to (TGFBR1, TGFBR2, TGFBR3)
5. (TGFBR1, TGFBR2, TGFBR3) leads to (SMAD4, SMAD2, SMAD3)
6. (SMAD4, SMAD2, SMAD3) leads to vesicle
7. HGF leads to MET
8. MET leads to (HRAS, NRAS, KRAS)
9. (HRAS, NRAS, KRAS) leads to RAF1
10. RAF1 leads to MAPK
11. MAPK leads to vesicle
12. RTK ligand leads to RTK
13. RTK leads to PI3K
14. PI3K leads to AKT1
15. AKT1 leads to vesicle
16. vesicle leads to EGFRvIII; Exosome; Mutant KRAS (WNT3A, WNT5A, ERBB2, EGFR, MFGE8, TSPAN8, DKK4, TGFA, TGFB1, CD133, AKT1 {P}, MTOR {P})

Gene products (28): SMAD4, SMAD2, SMAD3, WNT3A, WNT5A, ERBB2, EGFR, MFGE8, TSPAN8, DKK4, TGFA, TGFB1, AKT1, MTOR, HGF, MET, HRAS, NRAS, KRAS, RAF1, TGFBR1, TGFBR2, TGFBR3, TGFB2, TGFB3, APC, AXIN1, CTNNB1

Diagram labels: Host cell; Multivesicular bodies; Packaging of proteins; Recipient cell; Exosome mediated signal transduction
References:
- Gangoda L et al. (2014) Extracellular vesicles including exosomes are mediators of signal transduction: Are they protective or pathogenic? Proteomics. PMID 25307053